Hormone signaling, transport, and metabolism

Organism: Solanum tuberosum
Source: Plant Reactome R-STU-2744341

Inferred computationally, by protein orthology, from the curated rice pathway; names of forms and residue numbers follow that pathway's proteins.

Part of: Metabolism and regulation
Sub-pathways:
- Strigolactone biosynthesis (followed by: Strigolactone signaling)
- Strigolactone signaling
- IAA biosynthesis I
- IAA biosynthesis II
- IAA biosynthesis VI (via indole-3-acetamide)
- Brassinosteroid biosynthesis II
- Trans-zeatin biosynthesis
- Cytokinins 7-N-glucoside biosynthesis
- Cytokinins 9-N-glucoside biosynthesis
- Cytokinins-O-glucoside biosynthesis
- Jasmonic acid biosynthesis
- Jasmonic acid signaling
- GA12 biosynthesis
- Gibberellin biosynthesis I (non C-3, non C-13 hydroxylation)
- Gibberellin biosynthesis II (early C-3 hydroxylation)
- Gibberellin biosynthesis III (early C-13 hydroxylation)
- ABA biosynthesis and mediated signaling
- Abscisic acid homeostasis
- Ethylene biosynthesis and signaling
- Brassinosteroid signaling
- Gibberellin signaling
- Salicylic acid signaling
- Auxin signalling
- Auxin transport

Members (sub-pathways included) (269): 35G, ACO2, BCAT1, BSL2, ERF1, KST1, LOC102577574, LOC102577692, LOC102577733, LOC102577783, LOC102577811, LOC102577929, LOC102578225, LOC102578532, LOC102578656, LOC102578728, LOC102578750, LOC102578904, LOC102578941, LOC102578999, LOC102579163, LOC102579292, LOC102579350, LOC102579355, LOC102579438, LOC102579707, LOC102579744, LOC102579824, LOC102580311, LOC102580573, LOC102580672, LOC102580885, LOC102581064, LOC102581305, LOC102581569, LOC102581585, LOC102581846, LOC102582060, LOC102582172, LOC102582348, LOC102582416, LOC102582592, LOC102582860, LOC102583018, LOC102583064, LOC102583349, LOC102583370, LOC102583495, LOC102583502, LOC102583543, LOC102583824, LOC102583829, LOC102584110, LOC102584590, LOC102584670, LOC102584835, LOC102584904, LOC102585109, LOC102585218, LOC102585423, LOC102585450, LOC102585599, LOC102585800, LOC102585970, LOC102586030, LOC102586640, LOC102586856, LOC102586871, LOC102586886, LOC102586959, LOC102586989, LOC102587191, LOC102587267, LOC102587289, LOC102587369, LOC102587576, LOC102587589, LOC102587812, LOC102587940, LOC102588079, LOC102588119, LOC102588233, LOC102588273, LOC102588507, LOC102588808, LOC102589089, LOC102589167, LOC102589572, LOC102589573, LOC102589593, LOC102590029, LOC102590158, LOC102590171, LOC102590218, LOC102590351, LOC102590822, LOC102590949, LOC102591016, LOC102591089, LOC102591184, LOC102591186, LOC102591443, LOC102591461, LOC102591513, LOC102591565, LOC102591583, LOC102591856, LOC102591913, LOC102592023, LOC102592252, LOC102592266, LOC102592610, LOC102592946, LOC102593208, LOC102593258, LOC102593313, LOC102593434, LOC102593611, LOC102593666, LOC102594206, LOC102594238, LOC102594345, LOC102594573, LOC102594619, LOC102594705, LOC102594833, LOC102595148, LOC102595429, LOC102595618, LOC102596004, LOC102596252, LOC102596833, LOC102596956, LOC102597649, LOC102597704, LOC102597725, LOC102597810, LOC102597891, LOC102598075, LOC102598224, LOC102598445, LOC102598519, LOC102598585, LOC102599114, LOC102599257, LOC102599277, LOC102599320, LOC102599348, LOC102599512, LOC102599644, LOC102599664, LOC102599824, LOC102599854, LOC102600476, LOC102600822, LOC102600861, LOC102600919, LOC102600959, LOC102600986, LOC102601015, LOC102601189, LOC102601372, LOC102601498, LOC102601579, LOC102601683, LOC102601824, LOC102601835, LOC102601928, LOC102602170, LOC102602828, LOC102602870, LOC102602986, LOC102603015, LOC102603276, LOC102603358, LOC102603699, LOC102603753, LOC102604088, LOC102604313, LOC102604408, LOC102604459, LOC102604642, LOC102604725, LOC102604854, LOC102604886, LOC102604924, LOC102605100, LOC102605179, LOC102605180, LOC102605248, LOC102605322, LOC102605718, LOC102605875, LOC102606006, LOC102606021, LOC102606235, LOC102606448, LOC102606459, LOC107058008, LOC107059006, LOC107061320, LOC107061527, LOC107062088, LOX2.1, LOX3.1, PGSC0003DMG400000985, PGSC0003DMG400001098, PGSC0003DMG400001412, PGSC0003DMG400001944, PGSC0003DMG400002118, PGSC0003DMG400002506, PGSC0003DMG400002550, PGSC0003DMG400003331, PGSC0003DMG400004221, PGSC0003DMG400005444, PGSC0003DMG400005479, PGSC0003DMG400006741, PGSC0003DMG400007793, PGSC0003DMG400007856, PGSC0003DMG400009449, PGSC0003DMG400010532, PGSC0003DMG400011031, PGSC0003DMG400012188, PGSC0003DMG400013129, PGSC0003DMG400013256, PGSC0003DMG400013380, PGSC0003DMG400013649, PGSC0003DMG400014610, PGSC0003DMG400014863, PGSC0003DMG400016280, PGSC0003DMG400016820, PGSC0003DMG400017039, PGSC0003DMG400018357, PGSC0003DMG400018359, PGSC0003DMG400018931, PGSC0003DMG400019587, PGSC0003DMG400019881, PGSC0003DMG400021425, PGSC0003DMG400021651, PGSC0003DMG400021694, PGSC0003DMG400023130, PGSC0003DMG400024523, PGSC0003DMG400026087, PGSC0003DMG400026364, PGSC0003DMG400027798, PGSC0003DMG400027849, PGSC0003DMG400028315, PGSC0003DMG400028559, PGSC0003DMG400028633, PGSC0003DMG400029097, PGSC0003DMG400029837, PGSC0003DMG400029970, PGSC0003DMG400030369, PGSC0003DMG400032207, PGSC0003DMG400033617, PGSC0003DMG400038451, PGSC0003DMG400041998, PGSC0003DMG400046885, PGSC0003DMG401001941, PGSC0003DMG401006826, PGSC0003DMG401012679, PGSC0003DMG401014138, PGSC0003DMG401017804, PGSC0003DMG402014138, PGSC0003DMG402018708, PGSC0003DMG402019457, PGSC0003DMG402023696, STPP2AC2B, SnRK2.3